Organism: Microbacterium radiodurans. Proteins placed by automatic annotation (unreviewed entries).

Sub-pathway: L-threonine from L-aspartate
Step 1 of 5: aspartate kinase (EC 2.7.2.4). Genes: F6B42_12310 (A0A5J5IPD7)
  L-aspartate + ATP = 4-phospho-L-aspartate + ADP [RHEA:23776]
Step 2 of 5: aspartate-semialdehyde dehydrogenase (EC 1.2.1.11). Genes: asd (F6B42_12325, A0A5J5ITA8)
  L-aspartate 4-semialdehyde + phosphate + NADP(+) = 4-phospho-L-aspartate + NADPH + H(+) [RHEA:24284]
Step 3 of 5: homoserine dehydrogenase (EC 1.1.1.3). Genes: F6B42_05615 (A0A5J5IW36)
  L-homoserine + NAD(+) = L-aspartate 4-semialdehyde + NADH + H(+) [RHEA:15757]
  L-homoserine + NADP(+) = L-aspartate 4-semialdehyde + NADPH + H(+) [RHEA:15761]
Step 4 of 5: homoserine kinase (EC 2.7.1.39). Genes: thrB (F6B42_05625, A0A5J5IXQ0)
  L-homoserine + ATP = O-phospho-L-homoserine + ADP + H(+) [RHEA:13985]
Step 5 of 5: threonine synthase (EC 4.2.3.1). Genes: F6B42_05620 (A0A5J5IZF7)
  O-phospho-L-homoserine + H2O = L-threonine + phosphate [RHEA:10840]

Pathway: L-threonine biosynthesis (amino-acid biosynthesis) in Microbacterium radiodurans.
